L-threonine biosynthesis in Prodigiosinella confusarubida

Class: Amino-acid biosynthesis. Proteins placed by automatic annotation (unreviewed entries).

Sub-pathway: L-threonine from L-aspartate
Step 1 of 5: aspartate kinase (EC 2.7.2.4). Genes: Ser39006_005625 (A0A2I5T442)
  L-aspartate + ATP = 4-phospho-L-aspartate + ADP [RHEA:23776]
Step 1 of 5: aspartate kinase (EC 2.7.2.4); homoserine dehydrogenase (EC 1.1.1.3). Genes: metL (Ser39006_003590, A0A2I5T344), Ser39006_005800 (A0A2I5TGN0)
  L-aspartate + ATP = 4-phospho-L-aspartate + ADP [RHEA:23776]
  L-homoserine + NAD(+) = L-aspartate 4-semialdehyde + NADH + H(+) [RHEA:15757]
  L-homoserine + NADP(+) = L-aspartate 4-semialdehyde + NADPH + H(+) [RHEA:15761]
Step 2 of 5: aspartate-semialdehyde dehydrogenase (EC 1.2.1.11). Genes: asd (Ser39006_004205, A0A2I5TFQ7)
  L-aspartate 4-semialdehyde + phosphate + NADP(+) = 4-phospho-L-aspartate + NADPH + H(+) [RHEA:24284]
Step 4 of 5: homoserine kinase (EC 2.7.1.39). Genes: thrB (Ser39006_005805, A0A2I5T474)
  L-homoserine + ATP = O-phospho-L-homoserine + ADP + H(+) [RHEA:13985]
Step 5 of 5: threonine synthase (EC 4.2.3.1). Genes: Ser39006_005810 (A0A2I5TGK0)
  O-phospho-L-homoserine + H2O = L-threonine + phosphate [RHEA:10840]
